Nicotinate and nicotinamide metabolism - Xylocopilactobacillus apis
KEGG pathway xak00760
Organism: Xylocopilactobacillus apis (Prokaryotes > Bacteria > Bacilli > Xylocopilactobacillus)
Projected from a reference pathway through KEGG orthologs, so not all of it need apply to this organism.
Class: Metabolism > Metabolism of cofactors and vitamins

Reactions
Nicotinate D-ribonucleotide <=> Deamino-NAD+. ATP + Nicotinate D-ribonucleotide <=> Diphosphate + Deamino-NAD+ (R03005, EC 2.7.7.18). Catalysed by nicotinate-nucleotide adenylyltransferase: yccG (KIMC2_07880).
Succinate semialdehyde => Succinate. Succinate semialdehyde + NAD+ + H2O <=> Succinate + NADH + H+ (R00713, EC 1.2.1.16). Catalysed by succinate-semialdehyde dehydrogenase / glutarate-semialdehyde dehydrogenase: KIMC2_13770.
Succinate semialdehyde => Succinate. Succinate semialdehyde + NADP+ + H2O <=> Succinate + NADPH + H+ (R00714, EC 1.2.1.16, 1.2.1.79). Catalysed by succinate-semialdehyde dehydrogenase / glutarate-semialdehyde dehydrogenase: KIMC2_13770.
Nicotinamide D-ribonucleotide <=> NAD+. ATP + Nicotinamide D-ribonucleotide <=> Diphosphate + NAD+ (R00137, EC 2.7.7.18). Catalysed by nicotinate-nucleotide adenylyltransferase: yccG.
NAD+ => NADP+. ATP + NAD+ <=> ADP + NADP+ (R00104, EC 2.7.1.23). Catalysed by NAD+ kinase: ppnK (KIMC2_04370).
NAD+ => Nicotinamide. NAD+ + Histone N6-acetyl-L-lysine + H2O <=> Nicotinamide + Histone-L-lysine + O-Acetyl-ADP-ribose + H+ (R10633, EC 2.3.1.286). Catalysed by NAD-dependent protein deacetylase/lipoamidase: KIMC2_08310.
NAD+ => Nicotinamide. NAD+ + Protein N6-acetyl-L-lysine + H2O <=> Nicotinamide + Protein lysine + O-Acetyl-ADP-ribose + H+ (R10634, EC 2.3.1.286). Catalysed by NAD-dependent protein deacetylase/lipoamidase: KIMC2_08310.
